Organism: Brassica oleracea
Source: MapMan bin assignment (PLAZA 5.0)

GTP-cyclohydrolase (4):
BolC1t05562H, BolC2t11730H, BolC5t34661H, BolC5t34662H

Nudix-type hydrolase (1):
BolC2t08596H

Dihydroneopterin aldolase (1):
BolC1t05293H

MapMan bin: Coenzyme metabolism > tetrahydrofolate metabolism > pterin biosynthesis
Identifier: 7.5.2
Parent bin: Coenzyme metabolism > tetrahydrofolate metabolism
Child terms with annotated genes: Coenzyme metabolism > tetrahydrofolate metabolism > pterin biosynthesis > GTP-cyclohydrolase (GCH1) (4); Coenzyme metabolism > tetrahydrofolate metabolism > pterin biosynthesis > Nudix-type hydrolase (1); Coenzyme metabolism > tetrahydrofolate metabolism > pterin biosynthesis > dihydroneopterin aldolase (1)
